Organism: Epilithonimonas hungarica. Proteins placed by automatic annotation (unreviewed entries).

Sub-pathway: UDP from UMP (UMPK route)
Step 1 of 1: UMP kinase (EC 2.7.4.22). Genes: pyrH (SAMN05421825_3310, A0A1G7U411)
  UMP + ATP = UDP + ADP [RHEA:24400]

Sub-pathway: CTP from UDP
Step 2 of 2: CTP synthase (glutamine hydrolyzing) (EC 6.3.4.2). Genes: pyrG (SAMN05421825_0851, A0A1G7HP84)
  UTP + L-glutamine + ATP + H2O = CTP + L-glutamate + ADP + phosphate + 2 H(+) [RHEA:26426]
  L-glutamine + H2O = L-glutamate + NH4(+) [RHEA:15889]
  UTP + NH4(+) + ATP = CTP + ADP + phosphate + 2 H(+) [RHEA:16597]

Pathway: CTP biosynthesis via de novo pathway (pyrimidine metabolism) in Epilithonimonas hungarica.
